Organism: Homo sapiens

Components:
1. SH3GLB2 (Endophilin-B2, UniProt Q9NR46)
2. SH3GLB1 (Endophilin-B1, UniProt Q9Y371)
3. GMPPB (Mannose-1-phosphate guanylyltransferase catalytic subunit beta, UniProt Q9Y5P6)

hu.MAP: huMAP3_11786.1
Evidence: machine learning method evidence used in automatic assertion (ECO:0008004)

Complex: Predicted complex GMPPB-SH3GLB1-SH3GLB2
Complex Portal accession: CPX-12519